Protein lipoylation via exogenous pathway in Glonium stellatum

Class: Protein modification. Proteins placed by automatic annotation (unreviewed entries).

Other members. Genes: AOQ84DRAFT_379342 (A0A8E2EVG1)
